Organism: Setaria viridis
Source: PlantRegMap
Method: promoter motif matches that lie in conserved elements or pass the FunTFBS conservation filter

Targets with a functional binding site (FunTFBS) (7):
Sevir.5G382700 Sevir.5G362500 Sevir.9G445500 Sevir.5G232200 Sevir.8G062000 Sevir.5G232300 Sevir.1G077100

Targets with a motif in a conserved element (53):
Sevir.5G145700, Sevir.1G285300, Sevir.5G000500, Sevir.1G224500, Sevir.5G072300, Sevir.5G187200, Sevir.2G205400, Sevir.1G274400, Sevir.4G289200, Sevir.8G032700, Sevir.4G108300, Sevir.2G252500, Sevir.3G089600, Sevir.2G011000, Sevir.9G326600, Sevir.6G254600, Sevir.9G367600, Sevir.7G169600, Sevir.1G280600, Sevir.5G287100, Sevir.2G278800, Sevir.9G452500, Sevir.9G448400, Sevir.7G305100, Sevir.2G329100,
Sevir.6G198100, Sevir.9G101100, Sevir.7G226400, Sevir.9G445100, Sevir.3G379100, Sevir.9G529200, Sevir.5G288800, Sevir.6G078300, Sevir.7G294800, Sevir.3G045200, Sevir.9G553200, Sevir.9G485100, Sevir.9G296200, Sevir.5G031600, Sevir.1G218300, Sevir.9G067400, Sevir.9G112200, Sevir.6G150000, Sevir.3G402900, Sevir.4G061200, Sevir.9G440900, Sevir.2G175500, Sevir.5G316400, Sevir.1G164400, Sevir.7G214100,
Sevir.3G045300, Sevir.3G019900, Sevir.9G241300

Regulon: Sevir.2G214400 targets
